Purine nucleoside salvage in Brachybacterium muris UCD-AY4

Class: Purine metabolism. Proteins placed by automatic annotation (unreviewed entries).

Member: purine-nucleoside phosphorylase (EC 2.4.2.1). Genes: D641_0112240 (A0A022KYS3)
  a purine 2'-deoxy-D-ribonucleoside + phosphate = a purine nucleobase + 2-deoxy-alpha-D-ribose 1-phosphate [RHEA:36431]
